Organism: Salvia bowleyana
Source: MapMan bin assignment (PLAZA 5.0)

Genes assigned to this bin (4):
SalBow3G0813, SalBow4G0849, SalBow6G1422, SalBow6G4641

MapMan bin: Chromatin organisation > chromatin structure > DNA bridging > linker histone (H1)
Identifier: 12.1.2.1
Parent bin: Chromatin organisation > chromatin structure > DNA bridging
